MapMan bin: Cell wall organisation > pectin > homogalacturonan > biosynthesis > methyltransferase (CGR)
Species: Arabidopsis thaliana
Database: MapMan bin assignment (PLAZA 5.0)
Identifier: 21.3.1.1.3
Parent bin: Cell wall organisation > pectin > homogalacturonan > biosynthesis

Genes assigned to this bin (2):
- CGR3 (uncharacterized protein)
- AT3G49720 (uncharacterized protein)
